# Lipid metabolism > phytosterol biosynthesis > plant sterol pathway

Organism: Schrenkiella parvula
Source: MapMan bin assignment (PLAZA 5.0)

Lipid metabolism > phytosterol biosynthesis > plant sterol pathway > sterol C-24 methyltransferase (3):
Sp1g18050, Sp5g31210, Sp6g30310

Lipid metabolism > phytosterol biosynthesis > plant sterol pathway > obtusifoliol 14-alpha demethylase (1):
Sp1g10290

Lipid metabolism > phytosterol biosynthesis > plant sterol pathway > sterol delta14 reductase (1):
- Sp5g09390

Lipid metabolism > phytosterol biosynthesis > plant sterol pathway > sterol delta8-delta7 isomerase (1):
Sp1g17810

Lipid metabolism > phytosterol biosynthesis > plant sterol pathway > delta7-sterol C-5 desaturase (2):
- Sp3g01620
- Sp3g01630

Lipid metabolism > phytosterol biosynthesis > plant sterol pathway > sterol delta7 reductase (1):
Sp1g37260

Lipid metabolism > phytosterol biosynthesis > plant sterol pathway > sterol delta24 reductase (2):
- Sp3g17830
- Sp1g37100

Lipid metabolism > phytosterol biosynthesis > plant sterol pathway > cyclopropylsterol isomerase (CPI) (2):
SpUn0050_0040, SpUn0508_0010

Lipid metabolism > phytosterol biosynthesis > plant sterol pathway > sterol C-22 desaturase (1):
Sp4g16760

Identifier: 5.5.1
Parent bin: Lipid metabolism > phytosterol biosynthesis
Child terms with annotated genes: Lipid metabolism > phytosterol biosynthesis > plant sterol pathway > sterol C-24 methyltransferase (3); Lipid metabolism > phytosterol biosynthesis > plant sterol pathway > obtusifoliol 14-alpha demethylase (1); Lipid metabolism > phytosterol biosynthesis > plant sterol pathway > sterol delta14 reductase (1); Lipid metabolism > phytosterol biosynthesis > plant sterol pathway > sterol delta8-delta7 isomerase (1); Lipid metabolism > phytosterol biosynthesis > plant sterol pathway > delta7-sterol C-5 desaturase (2); Lipid metabolism > phytosterol biosynthesis > plant sterol pathway > sterol delta7 reductase (1); Lipid metabolism > phytosterol biosynthesis > plant sterol pathway > sterol delta24 reductase (2); Lipid metabolism > phytosterol biosynthesis > plant sterol pathway > cyclopropylsterol isomerase (CPI) (2); Lipid metabolism > phytosterol biosynthesis > plant sterol pathway > sterol C-22 desaturase (1)
